Signaling by Rho GTPases

Organism: Bos taurus
Source: Reactome R-BTA-194315; GO: small GTPase-mediated signal transduction (GO:0007264)

Inferred computationally, by protein orthology, from the curated human pathway; names of forms and residue numbers follow that pathway's proteins.

Parent pathway: Signaling by Rho GTPases, Miro GTPases and RHOBTB3
Sub-pathways:
- RHO GTPase Effectors
- RHO GTPase cycle

PMID: 9751706, 18066052, 19737400, 18237546, 12618308, 27628050, 12635176, 11689693, 16212495, 10940294, 8571126, 17244649, 12221077, 12473120, 8798539, 10924361, 16431929, 24969695, 12110184, 10072071, 11145705, 1660188, 23716662, 8769096, 9368021, 12101119, 10470034, 16979770, 15630019, 19513348, 17035353, 16079795, 31208035, 16636067, 9199170, 14521508, 16757309, 24914801, 23875749, 16507994, 23444367, 8756646, 10445846, 11134534, 12732141, 14595335, 27301673, 9308960, 16762923, 12778124, 10591629, 12514133, 21730051

Members (sub-pathways included) (604): A0A3Q1LIE9, A0A3Q1LJH7, A0A3Q1LLA1, A0A3Q1LQ01, A0A3Q1LSX9, A0A3Q1LUM6, A0A3Q1LUN9, A0A3Q1LV55, A0A3Q1M2G8, A0A3Q1M6A8, A0A3Q1M6F8, A0A3Q1M6W5, A0A3Q1M7W5, A0A3Q1MAA1, A0A3Q1MC24, A0A3Q1MEU7, A0A3Q1MKI4, A0A3Q1MQK6, A0A3Q1MR28, A0A3Q1MRG4, A0A3Q1MRG6, A0A3Q1N1U2, A0A3Q1N7K2, A0A3Q1NKA6, A0A3Q1NKE0, A0A452DJK3, AAAS, ABCD3, ABI2, ABL1, ABR, ACBD5, ACTB, ACTC1, ACTG1, ACTN1, ACTR2, ACTR3, ADD3, AHCTF1, AKAP12, AKAP13, ALDH3A2, AMIGO2, ANKLE2, ANKRD26, ANLN, AR, ARAP1, ARAP2, ARAP3, ARFGAP3, ARHGAP1, ARHGAP10, ARHGAP11A, ARHGAP12, ARHGAP15, ARHGAP17, ARHGAP19, ARHGAP20, ARHGAP22, ARHGAP23, ARHGAP24, ARHGAP26, ARHGAP28, ARHGAP29, ARHGAP30, ARHGAP31, ARHGAP32, ARHGAP33, ARHGAP35, ARHGAP39, ARHGAP4, ARHGAP42, ARHGAP44, ARHGAP5, ARHGAP6, ARHGAP8, ARHGAP9, ARHGDIA, ARHGDIB, ARHGDIG, ARHGEF1, ARHGEF10, ARHGEF10L, ARHGEF11, ARHGEF12, ARHGEF15, ARHGEF16, ARHGEF17, ARHGEF18, ARHGEF19, ARHGEF2, ARHGEF25, ARHGEF26, ARHGEF28, ARHGEF3, ARHGEF4, ARHGEF5, ARHGEF6, ARHGEF7, ARL13B, ARMCX3, ARPC1A, ARPC1B, ARPC2, ARPC3, ARPC4, ARPC5, ATP6AP1, AURKB, B9D2, BAIAP2, BAIAP2L1, BAIAP2L2, BASP1, BCAP31, BCR, BIRC5, BLTP3B, BRK1, BTK, BUB1, BUB1B, BUB3, C1QBP, CAV1, CAVIN1, CCDC88A, CCP110, CCT2, CCT6A, CCT7, CDC20, CDC25C, CDC37, CDC42, CDC42BPB, CDC42EP1, CDC42EP2, CDC42EP3, CDC42EP4, CDCA8, CDH1, CENPC, CENPE, CENPF, CENPH, CENPI, CENPK, CENPL, CENPM, CENPO, CENPP, CENPQ, CENPS, CEP97, CFTR, CHN1, CKAP4, CKAP5, CKB, CLASP1, CLASP2, CLIP1, CLTC, COPS2, COPS4, CPD, CPNE8, CPSF7, CSK, CTNNA1, CTNNB1, CUL3, CYBA, CYBB, CYFIP1, CYFIP2, DAAM1, DBT, DDRGK1, DDX39B, DDX4, DEF6, DEPDC1B, DIAPH1, DIAPH2, DIAPH3, DLC1, DLG4, DLG5, DNMBP, DOCK1, DOCK10, DOCK11, DOCK2, DOCK3, DOCK4, DOCK5, DOCK6, DOCK7, DOCK8, DOCK9, DSG1, DSN1, DSP, DVL1, DVL2, DVL3, DYNC1H1, DYNC1I1, DYNC1LI1, DYNC1LI2, DYNLL1, DYNLL2, E1B7N8, E1B896, E1B970, E1B975, E1BAA6, E1BC59, E1BDE9, E1BHL3, E1BI70, E1BL10, E1BL49, E1BM22, E1BNF6, E1BPK0, E1BPW3, ECT2, ELMO2, EMC3, EMD, EPHA2, EPSTI1, ERCC6L, ESYT1, F1MC50, F1MDL7, F1MFC2, F1MHG5, F1MJH8, F1MJU1, F1MK42, F1MMB0, F1MRN2, F1MTW3, F1MUQ7, F1MWH8, F1MYC9, F1MZX0, F1N6G1, F1N7G9, F2Z4E8, F2Z4G5, F6RS49, FAF2, FAM13A, FAM13B, FAM169A, FAM91A1, FARP1, FERMT2, FGD1, FGD2, FGD3, FGD4, FLNA, FLOT1, FLOT2, FMNL3, FNBP1, FRS2, FRS3, G3MWH4, G3MXE8, G3MXG1, G3MXG7, G3MXL0, G3MXT2, G3MXW4, G3MYB1, G3MZR4, G3N011, G3N080, G3N0F3, G3N0L9, G3N1G0, G3N1R5, G3N3L9, G5E613, G5E6I9, G5E6T5, GARRE1, GIT1, GIT2, GJA1, GMIP, GNA13, GOPC, GPS1, GRB2, GRB7, H2AC12, H2AC20, H2AC21, H2AC6, H2AJ, H2AZ2, H2B, H2BC13, H2BC26, H3-3A, H4C3, HGS, HMOX2, HNRNPC, HSP90AA1, HSP90AB1, HSPE1, INCENP, IQGAP1, IQGAP2, IQGAP3, ITGB1, ITSN1, JAG1, JUP, KCTD13, KDM1A, KDM4C, KIDINS220, KIF14, KIF2B, KIF5A, KIF5B, KLC1, KLC2, KLC3, KLC4, KNL1, KNTC1, KTN1, LAMTOR1, LBR, LCK, LETM1, LIMK1, LIN7B, LMAN1, LMNB1, LOC101906134, LOC107131750, LOC112443216, LOC112445816, LOC115945173, LOC528006, LOC780876, LRRC1, MAD1L1, MAP3K11, MAPK1, MAPK11, MAPK14, MAPK3, MAPRE1, MCAM, MCF2, MCF2L, MEN1, MIS12, MPP7, MRTFA, MTMR1, MTR, MTX1, MYH10, MYH11, MYH14, MYH9, MYL12B, MYL6, MYL9, MYLK, MYO6, MYO9B, NCF1, NCF2, NCK1, NCK2, NCKAP1L, NCKIPSD, NCOA2, NDC80, NDE1, NDEL1, NDUFA5, NDUFS3, NET1, NGEF, NHS, NIPSNAP2, NISCH, NOX1, NOX3, NOXO1, NSFL1C, NSL1, NUDC, NUF2, NUP107, NUP133, NUP160, NUP37, NUP43, NUP85, NUP98, OCRL, OPHN1, OSBPL11, PAFAH1B1, PAK1, PAK2, PAK3, PAK4, PAK5, PAK6, PARD6A, PARD6B, PCDH7, PDE5A, PDPK1, PEAK1, PFN1, PFN2, PGRMC2, PHIP, PIK3C3, PIK3CA, PIK3R1, PIK3R2, PIK3R3, PIK3R4, PIN1, PKN1, PKN2, PKN3, PKP4, PLD1, PLD2, PLEKHG1, PLEKHG2, PLEKHG3, PLEKHG5, PLEKHG6, PLK1, PLXNA1, PLXND1, PMF1, PPP1CB, PPP1CC, PPP1R14A, PPP2CA, PPP2CB, PPP2R1A, PPP2R1B, PPP2R5A, PPP2R5B, PPP2R5C, PPP2R5D, PPP2R5E, PRAG1, PRC1, PREX1, PREX2, PRKCB, PRKCZ, PTK2B, PTPN13, RAC2, RAC3, RACGAP1, RALGAPA1, RANBP2, RANGAP1, RAPGEF1, RASAL2, RASGRF2, RBBP6, RBM39, RBMX, RCC2, RHOA, RHOBTB1, RHOBTB2, RHOC, RHOF, RHOG, RHOH, RHOJ, RHOU, RHOV, RHPN2, RND1, RND2, RND3, RNF20, ROCK1, ROCK2, RPS27, RTKN, S100A8, S100A9, SACK1B, SAMM50, SCAI, SCFD1, SCRIB, SEC13, SEH1L, SEMA4F, SENP1, SFN, SGO1, SGO2, SH3RF1, SHMT2, SKA1, SLC1A5, SLC4A7, SLITRK3, SLITRK5, SLK, SNAP23, SPATA13, SPC24, SPC25, SPDL1, SPTAN1, SRF, SRGAP1, SRGAP2, SRGAP3, SRRM1, STAM2, STARD13, STARD8, STBD1, STEAP3, STIP1, STK38, STOM, STX5, SWAP70, SYDE1, TAGAP, TAOK1, TAOK3, TEX2, TFRC, TJP2, TMEM59, TMEM87A, TMOD3, TNFAIP1, TOR1AIP1, TPM3, TRA2B, TRIO, TRIP10, TUBA1A, TUBA1C, TWF1, USP9X, VANGL2, VAPB, VAV1, VAV2, VAV3, VCP, VIM, VMA22, VRK2, WASF1, WASF2, WASF3, WASL, WDR11, WDR6, WWP2, XPO1, YKT6, YWHAB, YWHAE, YWHAG, YWHAH, YWHAQ, YWHAZ, ZAP70, ZNF512B, ZW10, ZWILCH